RNA polymerase - Glacieibacterium megasporae
KEGG pathway pmea03020
Organism: Glacieibacterium megasporae (Prokaryotes > Bacteria > Alphaproteobacteria > Glacieibacterium)
Projected from a reference pathway through KEGG orthologs, so not all of it need apply to this organism.
Class: Genetic Information Processing > Transcription

## Genes
  rpoB (KTC28_09180): DNA-directed RNA polymerase subunit beta [K03043; EC 2.7.7.6]
  rpoC (KTC28_09185): DNA-directed RNA polymerase subunit beta' [K03046; EC 2.7.7.6]
  KTC28_08790: DNA-directed RNA polymerase subunit alpha [K03040; EC 2.7.7.6]
  rpoZ (KTC28_00215): DNA-directed RNA polymerase subunit omega [K03060; EC 2.7.7.6]
